Threonine biosynthesis in Singulisphaera acidiphila DSM 18658

Genome GCF_000242455.2 (Planctomycetota); 2 of 3 orthologous groups present.

- SrkA, Homoserine kinase (COG2334; EC 2.7.1.39): SINAC_RS11080 (WP_157579425.1, 327 aa), SINAC_RS21570 (WP_244884896.1, 343 aa)
- ThrC, Threonine synthase (COG0498; EC 4.2.3.1): SINAC_RS08505 (WP_015245276.1, 422 aa), SINAC_RS23700 (WP_015248096.1, 483 aa), SINAC_RS32670 (WP_015249819.1, 422 aa)
Not found in this genome: ThrB (COG0083)
